# Dca56963 targets

Organism: Dianthus caryophyllus
Source: PlantRegMap
Method: promoter scan with the factor's binding motif, no further support

Genes with the motif in their promoter (2180):
Dca10025, Dca10061, Dca10092, Dca10115, Dca10176, Dca10223, Dca10255, Dca1026, Dca10313, Dca10326, Dca10330, Dca10344, Dca10400, Dca10412, Dca10430, Dca10470, Dca10542, Dca10561, Dca10611, Dca10654, Dca10655, Dca10700, Dca10710, Dca10756, Dca10770,
Dca10783, Dca10788, Dca10801, Dca10829, Dca10835, Dca10837, Dca10848, Dca10857, Dca10865, Dca10877, Dca10977, Dca10987, Dca11043, Dca11044, Dca11048, Dca11053, Dca11074, Dca11093, Dca11142, Dca11155, Dca11156, Dca11163, Dca11180, Dca11193, Dca11200,
Dca11208, Dca11219, Dca11262, Dca11265, Dca11293, Dca11309, Dca11313, Dca11317, Dca1143, Dca11457, Dca11512, Dca1152, Dca11526, Dca11540, Dca11547, Dca11705, Dca11755, Dca11768, Dca11784, Dca11788, Dca11812, Dca11869, Dca1189, Dca11891, Dca11902,
Dca11933, Dca12005, Dca12024, Dca12040, Dca12042, Dca12045, Dca12055, Dca12091, Dca12151, Dca12173, Dca12188, Dca12210, Dca12212, Dca12268, Dca1227, Dca12299, Dca12320, Dca12354, Dca12392, Dca12442, Dca12454, Dca12536, Dca12606, Dca1262, Dca12630,
Dca12642, Dca127, Dca12704, Dca12718, Dca12802, Dca12809, Dca12821, Dca12834, Dca12849, Dca12850, Dca12851, Dca12854, Dca12879, Dca12892, Dca12905, Dca1292, Dca12920, Dca12931, Dca12936, Dca12966, Dca12987, Dca12998, Dca13019, Dca13022, Dca13046,
Dca13076, Dca13078, Dca13110, Dca13134, Dca13171, Dca13176, Dca132, Dca13226, Dca13253, Dca13261, Dca13289, Dca13308, Dca13316, Dca13407, Dca13511, Dca13514, Dca13551, Dca13552, Dca13577, Dca1364, Dca13648, Dca13665, Dca13729, Dca13751, Dca13804,
Dca13842, Dca13843, Dca13863, Dca1390, Dca13900, Dca13953, Dca13997, Dca14113, Dca14124, Dca14204, Dca14219, Dca14267, Dca14324, Dca14361, Dca14368, Dca14369, Dca14397, Dca1441, Dca14423, Dca14489, Dca14534, Dca14562, Dca14582, Dca14598, Dca14619,
Dca1464, Dca14668, Dca14682, Dca14686, Dca14726, Dca14739, Dca14749, Dca14802, Dca14834, Dca14850, Dca14935, Dca14945, Dca14950, Dca14951, Dca14953, Dca14956, Dca15009, Dca15165, Dca15220, Dca15288, Dca15296, Dca15297, Dca15342, Dca15346, Dca15428,
Dca15432, Dca15445, Dca15446, Dca15449, Dca15482, Dca15587, Dca15597, Dca15651, Dca15659, Dca15690, Dca15807, Dca15862, Dca15867, Dca15907, Dca15922, Dca15984, Dca16, Dca16006, Dca16034, Dca16054, Dca16088, Dca16146, Dca16194, Dca16237, Dca16255,
Dca16261, Dca16356, Dca16409, Dca16466, Dca16534, Dca16548, Dca16550, Dca16804, Dca16816, Dca16863, Dca16869, Dca16872, Dca16875, Dca16877, Dca16902, Dca16910, Dca16912, Dca16920, Dca16951, Dca16955, Dca16996, Dca17008, Dca17073, Dca17075, Dca17088,
Dca1714, Dca17259, Dca17272, Dca17329, Dca17361, Dca17363, Dca17416, Dca17418, Dca1743, Dca17449, Dca17464, Dca17467, Dca17497, Dca17498, Dca17500, Dca17537, Dca17606, Dca17614, Dca17631, Dca17633, Dca17680, Dca1770, Dca17773, Dca17790, Dca17843,
Dca17853, Dca1789, Dca17892, Dca17931, Dca17949, Dca17966, Dca17976, Dca17984, Dca18029, Dca18059, Dca18095, Dca18117, Dca18172, Dca18215, Dca18302, Dca18303, Dca18321, Dca18355, Dca18371, Dca18398, Dca18401, Dca18461, Dca1848, Dca18550, Dca18552,
Dca18562, Dca18590, Dca18599, Dca18617, Dca18634, Dca1870, Dca18744, Dca18757, Dca18814, Dca1883, Dca18887, Dca18921, Dca18925, Dca18979, Dca19003, Dca19067, Dca19074, Dca1910, Dca19103, Dca19105, Dca19110, Dca19122, Dca19170, Dca19171, Dca19173,
Dca19188, Dca19226, Dca19240, Dca19243, Dca19265, Dca19267, Dca19285, Dca19291, Dca19307, Dca19339, Dca1938, Dca19400, Dca19407, Dca19426, Dca19462, Dca19479, Dca19498, Dca19510, Dca19529, Dca19538, Dca19550, Dca19555, Dca19557, Dca19588, Dca19597,
Dca19607, Dca19710, Dca1974, Dca19745, Dca19763, Dca19767, Dca19769, Dca19808, Dca19809, Dca19865, Dca19903, Dca19916, Dca19920, Dca19928, Dca19935, Dca19962, Dca19994, Dca20023, Dca20044, Dca20054, Dca20170, Dca20189, Dca20260, Dca20280, Dca20356,
Dca20361, Dca20400, Dca20412, Dca20417, Dca20474, Dca20496, Dca20521, Dca20522, Dca20528, Dca20577, Dca20597, Dca2067, Dca20700, Dca20720, Dca20764, Dca20824, Dca20829, Dca20841, Dca2086, Dca20891, Dca20907, Dca20975, Dca21006, Dca21011, Dca21077,
Dca21161, Dca21178, Dca2122, Dca2128, Dca21310, Dca21340, Dca21381, Dca21408, Dca21409, Dca2144, Dca21486, Dca21513, Dca2155, Dca21568, Dca21672, Dca21693, Dca21702, Dca21705, Dca2174, Dca21750, Dca21754, Dca21755, Dca21758, Dca2176, Dca21868,
Dca21896, Dca21905, Dca21929, Dca21934, Dca21952, Dca21955, Dca21981, Dca2199, Dca22056, Dca22147, Dca22231, Dca22246, Dca22257, Dca22298, Dca2231, Dca22341, Dca22377, Dca22419, Dca22431, Dca22439, Dca22496, Dca22533, Dca22571, Dca22572, Dca22614,
Dca22637, Dca22642, Dca22904, Dca22922, Dca22923, Dca22944, Dca22997, Dca22999, Dca23034, Dca23102, Dca23103, Dca23215, Dca23220, Dca23252, Dca23255, Dca23274, Dca23275, Dca23286, Dca23324, Dca23331, Dca23335, Dca23366, Dca23367, Dca23395, Dca23409,
Dca23460, Dca23481, Dca23558, Dca23574, Dca23600, Dca23609, Dca23634, Dca23648, Dca23658, Dca23672, Dca23673, Dca23740, Dca23745, Dca23757, Dca23821, Dca23823, Dca23828, Dca23866, Dca2387, Dca23878, Dca23883, Dca2390, Dca23906, Dca23925, Dca23931,
Dca23932, Dca23933, Dca23944, Dca23945, Dca23951, Dca23953, Dca23973, Dca23979, Dca24000, Dca2412, Dca2413, Dca24134, Dca24263, Dca24271, Dca24282, Dca24298, Dca24300, Dca24309, Dca24315, Dca24324, Dca2436, Dca24400, Dca24402, Dca24455, Dca24465,
Dca24548, Dca24562, Dca24645, Dca24647, Dca24685, Dca247, Dca24726, Dca24730, Dca24768, Dca24770, Dca24771, Dca24837, Dca24838, Dca24841, Dca24915, Dca24923, Dca24935, Dca24941, Dca24961, Dca25003, Dca25028, Dca25030, Dca25031, Dca25037, Dca25055,
Dca25057, Dca25084, Dca25104, Dca2514, Dca25181, Dca25185, Dca25359, Dca25385, Dca25386, Dca25391, Dca25401, Dca25437, Dca2551, Dca25632, Dca25633, Dca25642, Dca25663, Dca2567, Dca2569, Dca25727, Dca25741, Dca25755, Dca25762, Dca25765, Dca25800,
Dca25802, Dca25816, Dca25987, Dca26012, Dca26043, Dca26047, Dca26066, Dca26085, Dca26124, Dca26141, Dca26144, Dca26166, Dca26181, Dca26203, Dca26222, Dca26246, Dca26313, Dca26334, Dca26353, Dca2639, Dca26418, Dca26427, Dca26487, Dca26497, Dca26517,
Dca26520, Dca26527, Dca26579, Dca26591, Dca26603, Dca26630, Dca26682, Dca26695, Dca26706, Dca26741, Dca26753, Dca26831, Dca26844, Dca26862, Dca26865, Dca269, Dca26903, Dca26928, Dca2695, Dca26952, Dca2697, Dca26992, Dca270, Dca27006, Dca27025,
Dca27026, Dca27040, Dca27059, Dca27105, Dca27110, Dca27121, Dca27128, Dca2715, Dca27159, Dca27229, Dca27277, Dca2731, Dca27348, Dca27362, Dca27385, Dca27388, Dca27429, Dca27430, Dca27441, Dca27448, Dca27478, Dca27510, Dca27544, Dca27545, Dca27551,
Dca2756, Dca27562, Dca27589, Dca27599, Dca27623, Dca27652, Dca27678, Dca27687, Dca27694, Dca27721, Dca27741, Dca27790, Dca27806, Dca27807, Dca27846, Dca27870, Dca27885, Dca27901, Dca27909, Dca27972, Dca27974, Dca27982, Dca2799, Dca27990, Dca27992,
Dca28051, Dca28058, Dca28116, Dca28120, Dca28130, Dca28131, Dca28158, Dca28180, Dca28205, Dca28217, Dca28237, Dca28243, Dca28253, Dca28264, Dca28287, Dca28310, Dca28320, Dca28327, Dca28364, Dca28365, Dca28410, Dca28421, Dca28438, Dca28447, Dca28499,
Dca28505, Dca28531, Dca28626, Dca28642, Dca28644, Dca28645, Dca28667, Dca28679, Dca28688, Dca28693, Dca28703, Dca28714, Dca28731, Dca28745, Dca28747, Dca28803, Dca28828, Dca28870, Dca2898, Dca28999, Dca29005, Dca29017, Dca29049, Dca29120, Dca29121,
Dca29140, Dca29161, Dca29181, Dca29215, Dca2928, Dca29281, Dca29291, Dca29299, Dca2945, Dca29458, Dca29480, Dca29481, Dca29485, Dca29487, Dca29516, Dca29521, Dca29565, Dca29566, Dca29583, Dca29616, Dca29617, Dca29626, Dca29629, Dca29664, Dca29684,
Dca29723, Dca29734, Dca29758, Dca29817, Dca29830, Dca29848, Dca29886, Dca29891, Dca2995, Dca29954, Dca29996, Dca30006, Dca30023, Dca30056, Dca30082, Dca30111, Dca3014, Dca30230, Dca30333, Dca30351, Dca30355, Dca30358, Dca30381, Dca30406, Dca30428,
Dca30454, Dca30481, Dca30484, Dca30499, Dca3054, Dca30566, Dca30609, Dca30615, Dca30641, Dca30654, Dca30677, Dca30685, Dca30734, Dca30740, Dca30797, Dca30815, Dca30819, Dca30821, Dca30836, Dca3084, Dca30861, Dca30902, Dca30915, Dca3092, Dca31036,
Dca31076, Dca31079, Dca31081, Dca31106, Dca31127, Dca31166, Dca31168, Dca31217, Dca31238, Dca31285, Dca31307, Dca3133, Dca31383, Dca3139, Dca31408, Dca31424, Dca31450, Dca31482, Dca31540, Dca31570, Dca31573, Dca31615, Dca31625, Dca31627, Dca31660,
Dca31681, Dca31702, Dca31707, Dca31731, Dca31765, Dca31825, Dca31874, Dca31926, Dca3196, Dca31963, Dca31989, Dca32013, Dca32056, Dca3209, Dca32154, Dca32176, Dca32195, Dca32249, Dca32282, Dca32409, Dca32457, Dca32483, Dca32523, Dca3253, Dca32545,
Dca32562, Dca32664, Dca32675, Dca32695, Dca32727, Dca32729, Dca32732, Dca32742, Dca32760, Dca32822, Dca32825, Dca32827, Dca32894, Dca32913, Dca32953, Dca32954, Dca32963, Dca32964, Dca32974, Dca32978, Dca32981, Dca33007, Dca33032, Dca33090, Dca33104,
Dca33106, Dca3311, Dca33126, Dca33131, Dca33137, Dca33151, Dca33166, Dca33167, Dca33171, Dca33189, Dca33216, Dca3323, Dca33247, Dca33297, Dca3340, Dca3353, Dca33579, Dca33592, Dca33618, Dca33704, Dca33708, Dca33714, Dca33717, Dca33722, Dca33749,
Dca33770, Dca33790, Dca33821, Dca33836, Dca33863, Dca33870, Dca33874, Dca3403, Dca34046, Dca34050, Dca34071, Dca34077, Dca34105, Dca34163, Dca34185, Dca34186, Dca34259, Dca34297, Dca34308, Dca3431, Dca3435, Dca34420, Dca34429, Dca34477, Dca3449,
Dca34498, Dca34550, Dca34554, Dca34648, Dca34718, Dca34731, Dca34736, Dca34758, Dca34785, Dca34826, Dca34828, Dca34868, Dca3490, Dca34943, Dca34978, Dca35052, Dca35064, Dca35096, Dca35147, Dca3527, Dca35284, Dca35288, Dca35299, Dca3531, Dca35328,
Dca35382, Dca35402, Dca35409, Dca3552, Dca35566, Dca35627, Dca35636, Dca3564, Dca35642, Dca35651, Dca35724, Dca35742, Dca35766, Dca35771, Dca35795, Dca358, Dca35805, Dca35875, Dca35923, Dca35989, Dca36012, Dca3602, Dca36037, Dca36040, Dca3605,
Dca36056, Dca36114, Dca36131, Dca36173, Dca36176, Dca36197, Dca36198, Dca36269, Dca36331, Dca36411, Dca36451, Dca36466, Dca36487, Dca36557, Dca36607, Dca36617, Dca36620, Dca36662, Dca36669, Dca36696, Dca36698, Dca36703, Dca36710, Dca36713, Dca36783,
Dca36804, Dca36881, Dca36883, Dca36896, Dca36999, Dca37011, Dca37015, Dca37092, Dca37094, Dca37132, Dca37138, Dca3714, Dca37150, Dca37151, Dca37195, Dca37239, Dca37352, Dca3737, Dca37467, Dca37494, Dca37497, Dca37501, Dca37503, Dca37505, Dca37508,
Dca37526, Dca37528, Dca37530, Dca37555, Dca37569, Dca37588, Dca37603, Dca37647, Dca37659, Dca3768, Dca37680, Dca3769, Dca37733, Dca37765, Dca37800, Dca3781, Dca37847, Dca3789, Dca379, Dca37932, Dca37949, Dca37959, Dca37962, Dca38001, Dca38041,
Dca38112, Dca38121, Dca38154, Dca3824, Dca38257, Dca38263, Dca38406, Dca38450, Dca38495, Dca38532, Dca38533, Dca38649, Dca38734, Dca38798, Dca38813, Dca38814, Dca38873, Dca38894, Dca38964, Dca38965, Dca38976, Dca38994, Dca39008, Dca39014, Dca39059,
Dca3910, Dca39159, Dca39169, Dca39225, Dca39228, Dca39239, Dca39244, Dca39309, Dca39360, Dca39378, Dca39419, Dca39504, Dca39542, Dca39567, Dca39570, Dca39571, Dca39582, Dca39589, Dca39609, Dca39616, Dca39658, Dca39668, Dca39672, Dca39674, Dca39692,
Dca39738, Dca39795, Dca39841, Dca39859, Dca39871, Dca39888, Dca39989, Dca400, Dca40025, Dca40028, Dca40072, Dca40074, Dca40117, Dca40129, Dca40195, Dca40216, Dca40218, Dca40229, Dca40230, Dca40256, Dca40289, Dca40292, Dca40293, Dca40309, Dca40351,
Dca40370, Dca40410, Dca40413, Dca40421, Dca40455, Dca4049, Dca40521, Dca40535, Dca40577, Dca40579, Dca40619, Dca40653, Dca40709, Dca4076, Dca40802, Dca40806, Dca40832, Dca40835, Dca40854, Dca40874, Dca40875, Dca40881, Dca4095, Dca40958, Dca40980,
Dca41009, Dca41012, Dca41016, Dca41059, Dca41094, Dca41098, Dca41133, Dca41257, Dca41258, Dca41282, Dca41322, Dca41339, Dca41367, Dca41372, Dca41402, Dca41425, Dca41444, Dca41445, Dca41453, Dca41503, Dca41574, Dca41575, Dca41579, Dca41598, Dca41623,
Dca41682, Dca41704, Dca41794, Dca41800, Dca41837, Dca41879, Dca41906, Dca41961, Dca4197, Dca42004, Dca42023, Dca42024, Dca42026, Dca42029, Dca42151, Dca42162, Dca42211, Dca42268, Dca42287, Dca42292, Dca42321, Dca42421, Dca42422, Dca42502, Dca42552,
Dca42555, Dca42579, Dca42582, Dca42583, Dca426, Dca42634, Dca42709, Dca42714, Dca4273, Dca42788, Dca42867, Dca42869, Dca42881, Dca42893, Dca42909, Dca42924, Dca42943, Dca42945, Dca42961, Dca42991, Dca43032, Dca43097, Dca43104, Dca4311, Dca43143,
Dca43189, Dca43215, Dca43263, Dca43271, Dca43272, Dca43286, Dca43288, Dca43302, Dca43306, Dca4336, Dca43386, Dca43435, Dca43437, Dca43472, Dca4353, Dca4354, Dca43557, Dca43577, Dca43688, Dca4370, Dca43707, Dca43718, Dca43733, Dca43735, Dca4374,
Dca4377, Dca43805, Dca43832, Dca43858, Dca43862, Dca43865, Dca43965, Dca43978, Dca43987, Dca44033, Dca44108, Dca44157, Dca44165, Dca44173, Dca44179, Dca44214, Dca44232, Dca44249, Dca44269, Dca4428, Dca4429, Dca44292, Dca44344, Dca44357, Dca44360,
Dca44390, Dca44395, Dca44451, Dca44479, Dca4449, Dca44569, Dca44626, Dca44632, Dca4464, Dca44645, Dca44647, Dca44669, Dca44675, Dca44677, Dca44704, Dca44736, Dca44745, Dca44748, Dca44811, Dca44814, Dca44841, Dca44843, Dca44853, Dca44861, Dca44871,
Dca44885, Dca44901, Dca44947, Dca44954, Dca44984, Dca44996, Dca45010, Dca45033, Dca45140, Dca45144, Dca45161, Dca45164, Dca45166, Dca45187, Dca45190, Dca45202, Dca45215, Dca45222, Dca45246, Dca45290, Dca45303, Dca45307, Dca45310, Dca45311, Dca45366,
Dca45380, Dca45447, Dca45449, Dca45453, Dca45454, Dca45455, Dca45457, Dca45509, Dca45534, Dca45545, Dca45632, Dca45714, Dca45722, Dca45759, Dca45775, Dca45817, Dca45827, Dca45843, Dca4589, Dca45923, Dca45933, Dca45974, Dca46160, Dca46183, Dca4622,
Dca46223, Dca46226, Dca46228, Dca46232, Dca46246, Dca46251, Dca46258, Dca46268, Dca46273, Dca46274, Dca46276, Dca46288, Dca46298, Dca46303, Dca46304, Dca46310, Dca46347, Dca46363, Dca46395, Dca46402, Dca46432, Dca46434, Dca46444, Dca46483, Dca46490,
Dca46498, Dca46499, Dca46573, Dca46574, Dca46611, Dca46612, Dca46614, Dca46646, Dca46657, Dca46677, Dca46714, Dca46811, Dca4684, Dca46884, Dca469, Dca46910, Dca46940, Dca46950, Dca46969, Dca46970, Dca46982, Dca470, Dca47006, Dca47007, Dca47062,
Dca47089, Dca47090, Dca47105, Dca4712, Dca47129, Dca47134, Dca47146, Dca47150, Dca47158, Dca47163, Dca47168, Dca47193, Dca47218, Dca47238, Dca47245, Dca47252, Dca47266, Dca47276, Dca47323, Dca4734, Dca47343, Dca47345, Dca47362, Dca47363, Dca47419,
Dca47450, Dca47466, Dca4748, Dca47497, Dca47502, Dca47517, Dca47550, Dca47560, Dca47561, Dca47578, Dca47587, Dca47605, Dca47633, Dca47636, Dca4764, Dca47654, Dca47677, Dca47678, Dca47699, Dca47715, Dca47751, Dca47759, Dca47762, Dca47763, Dca47784,
Dca47821, Dca47862, Dca4791, Dca47916, Dca47917, Dca47961, Dca47977, Dca48006, Dca48035, Dca48037, Dca48083, Dca48140, Dca48183, Dca48252, Dca48258, Dca4827, Dca48274, Dca48293, Dca48297, Dca48300, Dca48340, Dca48449, Dca48452, Dca48525, Dca48526,
Dca48546, Dca48553, Dca48621, Dca48627, Dca48680, Dca48685, Dca48699, Dca48711, Dca4872, Dca48725, Dca48728, Dca48754, Dca48771, Dca48785, Dca48806, Dca4882, Dca48828, Dca48839, Dca48857, Dca48916, Dca48935, Dca48945, Dca48961, Dca48982, Dca49041,
Dca49071, Dca49077, Dca49084, Dca49097, Dca49157, Dca49169, Dca49185, Dca49199, Dca49213, Dca49231, Dca49239, Dca49250, Dca49253, Dca49259, Dca49264, Dca49288, Dca4929, Dca49304, Dca49322, Dca49335, Dca49337, Dca49338, Dca49376, Dca4943, Dca49446,
Dca4945, Dca49478, Dca49543, Dca49551, Dca49552, Dca4957, Dca49571, Dca49588, Dca49589, Dca49590, Dca4966, Dca49674, Dca49679, Dca49759, Dca49811, Dca49813, Dca49832, Dca49925, Dca49968, Dca50004, Dca50022, Dca50024, Dca50031, Dca50052, Dca50060,
Dca50065, Dca50066, Dca50070, Dca50085, Dca50134, Dca50184, Dca50236, Dca5024, Dca50286, Dca50295, Dca50300, Dca50345, Dca50375, Dca50388, Dca50430, Dca50432, Dca50433, Dca50435, Dca50492, Dca50587, Dca50589, Dca50669, Dca50679, Dca50680, Dca50695,
Dca50781, Dca50852, Dca50885, Dca50894, Dca50897, Dca50902, Dca50940, Dca50992, Dca51005, Dca51041, Dca51140, Dca51146, Dca51190, Dca51192, Dca51201, Dca51208, Dca51216, Dca5123, Dca51250, Dca51309, Dca51321, Dca51322, Dca51379, Dca51406, Dca51422,
Dca51468, Dca51501, Dca51503, Dca51530, Dca5161, Dca51612, Dca51615, Dca51628, Dca51640, Dca51659, Dca51662, Dca51675, Dca51717, Dca51761, Dca51787, Dca51841, Dca51851, Dca51954, Dca51977, Dca5198, Dca52047, Dca52048, Dca52072, Dca52088, Dca52115,
Dca52141, Dca52151, Dca52183, Dca52217, Dca52226, Dca5224, Dca52260, Dca52274, Dca5232, Dca52334, Dca52364, Dca52367, Dca52382, Dca52401, Dca52403, Dca52412, Dca5243, Dca52436, Dca52463, Dca5255, Dca52626, Dca52654, Dca52670, Dca5268, Dca52684,
Dca52722, Dca52785, Dca52797, Dca52804, Dca52807, Dca52860, Dca52898, Dca52931, Dca52944, Dca52954, Dca52999, Dca53014, Dca53070, Dca53081, Dca53090, Dca531, Dca53100, Dca53103, Dca53135, Dca53175, Dca53180, Dca53195, Dca53200, Dca53212, Dca53248,
Dca53274, Dca53289, Dca53318, Dca53323, Dca53325, Dca53353, Dca5336, Dca53377, Dca53386, Dca53392, Dca53394, Dca53395, Dca5340, Dca5341, Dca53455, Dca53459, Dca5350, Dca53523, Dca5354, Dca53554, Dca5366, Dca53666, Dca53676, Dca53697, Dca53699,
Dca53771, Dca53774, Dca5380, Dca5381, Dca53942, Dca53978, Dca53990, Dca54017, Dca54070, Dca54092, Dca54106, Dca54209, Dca54254, Dca54283, Dca54291, Dca54310, Dca54320, Dca54357, Dca54375, Dca54390, Dca54425, Dca54451, Dca54515, Dca54527, Dca54528,
Dca54584, Dca54632, Dca54643, Dca54655, Dca54704, Dca5472, Dca54842, Dca54886, Dca5494, Dca54958, Dca54990, Dca54994, Dca55, Dca55004, Dca55013, Dca55033, Dca55053, Dca5506, Dca55060, Dca55077, Dca55080, Dca55132, Dca55135, Dca55173, Dca55179,
Dca55199, Dca55224, Dca55243, Dca55254, Dca55279, Dca55281, Dca55292, Dca55295, Dca55302, Dca55339, Dca55343, Dca55423, Dca55427, Dca55439, Dca55461, Dca55473, Dca555, Dca55510, Dca5552, Dca55522, Dca55540, Dca55555, Dca55592, Dca55601, Dca55604,
Dca55691, Dca55715, Dca55718, Dca5575, Dca55765, Dca55766, Dca55787, Dca5587, Dca55900, Dca55907, Dca55919, Dca5593, Dca55942, Dca55953, Dca55976, Dca56007, Dca56056, Dca56074, Dca56080, Dca56159, Dca5616, Dca56170, Dca5625, Dca56275, Dca56276,
Dca56286, Dca56311, Dca56356, Dca56424, Dca56438, Dca5651, Dca5652, Dca5653, Dca56536, Dca56545, Dca56568, Dca56583, Dca56590, Dca56613, Dca56617, Dca5662, Dca56622, Dca56623, Dca5663, Dca56660, Dca56679, Dca56710, Dca5672, Dca5673, Dca5675,
Dca56770, Dca56821, Dca56906, Dca56934, Dca56947, Dca56960, Dca56973, Dca5701, Dca57040, Dca57050, Dca57104, Dca57175, Dca57183, Dca57185, Dca57200, Dca57201, Dca57260, Dca57280, Dca5730, Dca57317, Dca57355, Dca57374, Dca57435, Dca57447, Dca57478,
Dca57479, Dca57483, Dca57512, Dca57541, Dca57544, Dca57555, Dca57559, Dca57574, Dca57637, Dca57683, Dca57695, Dca57700, Dca57705, Dca57764, Dca57769, Dca5780, Dca57809, Dca57897, Dca5791, Dca57916, Dca57924, Dca57932, Dca57946, Dca58022, Dca58049,
Dca58086, Dca58118, Dca58119, Dca58120, Dca58131, Dca58189, Dca58240, Dca58269, Dca58273, Dca58279, Dca58296, Dca58314, Dca58411, Dca58428, Dca58437, Dca58511, Dca58542, Dca58552, Dca58553, Dca58563, Dca58572, Dca58583, Dca58646, Dca58654, Dca58671,
Dca58673, Dca58692, Dca58694, Dca58727, Dca58755, Dca58800, Dca58823, Dca58845, Dca58855, Dca58887, Dca58896, Dca58902, Dca58955, Dca58977, Dca58978, Dca59039, Dca59052, Dca59074, Dca59111, Dca59120, Dca59127, Dca59128, Dca59155, Dca59176, Dca59204,
Dca59244, Dca59250, Dca59271, Dca59291, Dca59353, Dca59359, Dca59376, Dca59400, Dca59454, Dca59471, Dca59483, Dca59507, Dca59530, Dca59532, Dca5954, Dca59549, Dca59557, Dca59603, Dca59615, Dca59627, Dca59660, Dca59677, Dca59689, Dca59914, Dca59922,
Dca59935, Dca59957, Dca59964, Dca60009, Dca60054, Dca60068, Dca60069, Dca60079, Dca60105, Dca60128, Dca60131, Dca60136, Dca60150, Dca60155, Dca60161, Dca60174, Dca60195, Dca60207, Dca6022, Dca60342, Dca60375, Dca6040, Dca60411, Dca60433, Dca60439,
Dca60444, Dca60449, Dca60512, Dca60574, Dca60577, Dca60579, Dca60602, Dca60659, Dca60682, Dca60692, Dca60799, Dca60845, Dca60846, Dca60905, Dca60917, Dca6107, Dca61075, Dca61146, Dca6116, Dca61171, Dca61227, Dca61231, Dca61267, Dca61268, Dca61278,
Dca61338, Dca61426, Dca6146, Dca61467, Dca61496, Dca61498, Dca61500, Dca61559, Dca61569, Dca61574, Dca61575, Dca61598, Dca61599, Dca61605, Dca61634, Dca61649, Dca61743, Dca61753, Dca61764, Dca61788, Dca61821, Dca61923, Dca61998, Dca62024, Dca62061,
Dca62087, Dca62090, Dca62092, Dca62140, Dca62160, Dca62244, Dca62254, Dca62300, Dca62305, Dca62345, Dca62346, Dca62363, Dca62367, Dca62377, Dca62382, Dca62420, Dca62429, Dca62490, Dca62543, Dca62564, Dca62609, Dca6265, Dca6280, Dca6409, Dca6424,
Dca6425, Dca6427, Dca65, Dca6530, Dca654, Dca6595, Dca6611, Dca6619, Dca6622, Dca666, Dca6669, Dca6750, Dca6760, Dca6790, Dca6799, Dca682, Dca6827, Dca691, Dca692, Dca7005, Dca7012, Dca7066, Dca7067, Dca7106, Dca711,
Dca7117, Dca712, Dca7145, Dca7158, Dca720, Dca7247, Dca7248, Dca7369, Dca7378, Dca7402, Dca7404, Dca7416, Dca7460, Dca7479, Dca751, Dca7522, Dca7533, Dca7543, Dca7551, Dca7587, Dca7600, Dca7603, Dca7631, Dca7666, Dca7717,
Dca7734, Dca7740, Dca7749, Dca7766, Dca7797, Dca7826, Dca8069, Dca8093, Dca8096, Dca81, Dca8111, Dca8133, Dca8157, Dca8231, Dca8249, Dca8251, Dca8254, Dca8293, Dca8313, Dca8339, Dca8375, Dca8388, Dca8436, Dca8603, Dca8615,
Dca8656, Dca8687, Dca8689, Dca8696, Dca8724, Dca8741, Dca877, Dca8790, Dca8806, Dca885, Dca8870, Dca8902, Dca8907, Dca8909, Dca8918, Dca8956, Dca8979, Dca8984, Dca8986, Dca8999, Dca90, Dca900, Dca915, Dca9225, Dca9301,
Dca9309, Dca9348, Dca9353, Dca9364, Dca9375, Dca9437, Dca9465, Dca9467, Dca9480, Dca9524, Dca9532, Dca9548, Dca9562, Dca959, Dca9622, Dca9652, Dca9657, Dca9683, Dca9686, Dca97, Dca9742, Dca9787, Dca9794, Dca9795, Dca9819,
Dca9841, Dca9843, Dca9880, Dca9905, Dca9923
